One subsystem of EMBL GEMs Couchioplanes caeruleus subsp caeruleus DSM 43634, a genome-scale metabolic model of Couchioplanes caeruleus subsp caeruleus DSM 43634: 22 reactions and 14 genes.
The model file names no subsystems; reactions are grouped by the subsystem or pathway that their identifiers have in BiGG, VMH, KEGG or MetaCyc, so a group may be only a fragment of its pathway.

1. Homoserine O trans acetylase, EC 2.3.1.31
   Acetyl-CoA + L-Homoserine <-> CoA + O Acetyl L homoserine  (cytosol)

2. O acetylhomoserine  thiol  lyase, EC 2.5.1.49
   Hydrogen sulfide + O Acetyl L homoserine -> Acetate + H+ + L-Homocysteine  (cytosol)
   Genes: WP_071807441.1

3. Adenosylhomocysteinase, EC 3.3.1.1
   S-Adenosyl-L-homocysteine + H2O <-> Adenosine + L-Homocysteine  (cytosol)
   Genes: WP_071802833.1 or WP_084556611.1

4. Cystathionine beta synthase, EC 4.2.1.22
   L-Homocysteine + L-Serine -> L-Cystathionine + H2O  (cytosol)
   Genes: WP_071802729.1 or WP_071804335.1

5. Cystathionine g lyase, EC 4.4.1.1
   L-Cystathionine + H2O -> 2-Oxobutanoate + L-Cysteine + Ammonium  (cytosol)
   Genes: WP_071807441.1

6. Metb1, EC 2.5.1.48
   L-Cysteine + O Acetyl L homoserine -> Acetate + L-Cystathionine + H+  (cytosol)
   Genes: WP_071807441.1

7. Cystathionine b-lyase, EC 4.4.1.8
   L-Cystathionine + H2O -> L-Homocysteine + Ammonium + Pyruvate  (cytosol)
   Genes: WP_071806029.1 or WP_071807441.1

8. Homocysteine S-methyltransferase, EC 2.1.1.10
   S-Adenosyl-L-methionine + L-Homocysteine -> S-Adenosyl-L-homocysteine + H+ + L-Methionine  (cytosol)
   Genes: WP_071805978.1

9. S-adenosylhomocysteine nucleosidase, EC 3.2.2.9
   S-Adenosyl-L-homocysteine + H2O -> Adenine + S-Ribosyl-L-homocysteine  (cytosol)
   Genes: WP_071804244.1

10. Cytosine 5 methyltransferase, EC 2.1.1.37
   S-Adenosyl-L-methionine + Cytosine <-> S-Adenosyl-L-homocysteine + H+ + 5-Methylcytosine  (cytosol)

11. Methionine adenosyltransferase, EC 2.5.1.6
   ATP + H2O + L-Methionine -> S-Adenosyl-L-methionine + Phosphate + Diphosphate  (cytosol)
   Genes: WP_071807845.1

12. Methionine g lyase, EC 4.4.1.11
   H2O + L-Methionine -> 2-Oxobutanoate + Ammonium + Methanethiol  (cytosol)
   Genes: WP_071807441.1

13. Methionine oxidation (spontaneous)
   Hydrogen peroxide + L-Methionine -> H2O + L-Methionine Sulfoxide  (cytosol)
   Genes: none (spontaneous)

14. L-methionine-S-oxide reductase, EC 1.8.4.14
   L-Methionine Sulfoxide + Reduced thioredoxin -> H2O + L-Methionine + Oxidized thioredoxin  (cytosol)
   Genes: (WP_071803211.1 and WP_071804360.1) or (WP_071804360.1 and WP_071810093.1)

15. Methionine oxidation 2 (spontaneous)
   Hydrogen peroxide + L-Methionine -> H2O + L-methionine-R-sulfoxide  (cytosol)
   Genes: none (spontaneous)

16. L-methionine-R-sulfoxide reductase, EC 1.8.4.14
   L-methionine-R-sulfoxide + Reduced thioredoxin -> H2O + L-Methionine + Oxidized thioredoxin  (cytosol)
   Genes: WP_071810274.1

17. Methionine synthase, EC 2.1.1.13
   5-Methyltetrahydrofolate + L-Homocysteine -> H+ + L-Methionine + 5,6,7,8-Tetrahydrofolate  (cytosol)
   Genes: WP_084556893.1

18. METS, EC 2.1.1.13
   5-Methyltetrahydrofolate + L-Homocysteine -> L-Methionine + 5,6,7,8-Tetrahydrofolate  (cytosol)
   Genes: WP_084556893.1

19. O-succinylhomoserine lyase (L-cysteine), EC 2.5.1.48
   L-Cysteine + O-Succinyl-L-homoserine -> L-Cystathionine + H+ + Succinate  (cytosol)
   Genes: WP_071807441.1

20. Homoserine O-succinyltransferase, EC 2.3.1.46
   L-Homoserine + Succinyl-CoA -> CoA + O-Succinyl-L-homoserine  (cytosol)

21. O-succinylhomoserine lyase (H2S), EC 2.5.1.48
   Hydrogen sulfide + O-Succinyl-L-homoserine -> H+ + L-Homocysteine + Succinate  (cytosol)
   Genes: WP_071807441.1

22. O succinylhomoserine lyase  elimination   reversible, EC 4.2.99.9
   H2O + O-Succinyl-L-homoserine -> 2-Oxobutanoate + H+ + Ammonium + Succinate  (cytosol)
   Genes: WP_071807441.1

Subsystem: Methionine Metabolism